Pathway: Vancomycin resistance - Butyrivibrio hungatei
KEGG pathway bhu01502
Organism: Butyrivibrio hungatei (Prokaryotes > Bacteria > Clostridia > Butyrivibrio)
Derived from the reference map by orthology, which does not show that the pathway is active here.
Class: Human Diseases > Drug resistance: antimicrobial

Vancomycin (VCM) is a glycopeptide antibiotic agent that inhibits the synthesis of peptidolgycan in the production of bacterial cell walls. It is active in most Gram-positive bacteria and acts by binding to the D-Ala-D-Ala C-terminus of pentapeptide, thus blocking the addition of subunits to the peptidoglycan backbone. The resistance to VCM was first described among enterococci in the late 1980s in Europe. Subsequently, vancomycin-resistant enteococci (VRE) have been observed in many countries. The genes encoding resistance are carried on plasmids that can tranfer themselves from cell to cell and on tranponsons that can jump from plamids to the chromosome. Up to now, at least six resistance operon types are characterized, namely VanA, VanB, VanC, VanD, VanE and VanG. The VanA and VanB operons are detected on plasmids or in the chromosome, whereas the rest are found in the chromosome. In addition, Streptomyces, which is non-pathogenic, non-glycopeptide-producing actinomycete, also shows high-level resistance to VCM. In Streptomyces, novel genes (vanK and vanJ) are characterized with no counterparts found in the resistance clusters of pathogenic bacteria. The expression of vancomycin resistance pathway is induced by the VanS-VanR two component system, and D-Ala-D-Lac or D-Ala-D-Ser dipsipeptides are formed in place of D-Ala-D-Ala dipeptide. Thus, VCM cannot bind to pentadepsipeptide[D-Lac] or pentadepsipeptide[D-Ser]. The D-Ala-D-Lac variation shows high levels of resistance to VCM, especially in VanA type, wheras the D-Ala-D-Ser variation shows low levels of resistance. The modified pepidoglycan can interact with cross-linking enzymes (PBPs), thus cell wall is successfully formed.

Interactions and regulation (reference wiring, genes placed by orthology):
* Key: -> activation, -| inhibition, => induced expression, =| repressed expression, --- binding, -+- dissociation, ..> indirect effect, -/- lost interaction, ... state change.
* Vancomycin is linked to bhn_I1156 [vanSB] (relation type not given)

Genes:
* bhn_I1156: two component system histidine kinase [K18345; EC 2.7.13.3]
* bhn_I2614: D-alanine--D-alanine ligase [K01921; EC 6.3.2.4]
* bhn_I1131: alanine racemase Alr [K01775; EC 5.1.1.1]
* bhn_I2615: UDP-N-acetylmuramoyl-tripeptide--D-alanyl-D-alanine ligase MurF [K01929; EC 6.3.2.10]
* bhn_I1714: phospho-N-acetylmuramoyl-pentapeptide-transferase MraY [K01000; EC 2.7.8.13]
* bhn_I0024: UDP-diphospho-muramoylpentapeptide beta-N-acetylglucosaminyltransferase MurG [K02563; EC 2.4.1.227]
* bhn_I1469: D-alanyl-D-alanine carboxypeptidase VanY [K07260; EC 3.4.17.14]
